Retrograde neurotrophin signalling

Organism: Gallus gallus
Source: Reactome R-GGA-177504

Inferred computationally, by protein orthology, from the curated human pathway; names of forms and residue numbers follow that pathway's proteins.

Parent pathway: Signaling by NTRK1 (TRKA)

Steps:

Reaction 1: Axonal transport of NGF:Trk complexes
Reaction: Activated TrkA receptor complex:Clathrin-coated vesicle:Endophilin → Activated TrkA receptor complex:Clathrin-coated vesicle:Endophilin
Takes place in: plasma membrane
Catalysed by: DNAL4 (RCJMB04_32f15), microtubule motor activity
Where:
  Activated TrkA receptor complex:Clathrin-coated vesicle:Endophilin = complex of Activated TrkA receptor complex, Clathrin:AP-2 complex, SH3GL2
  Activated TrkA receptor complex = complex of 2 phospho-NTRK1, mature beta-NGF homodimer
  phospho-NTRK1: with O4'-phospho-L-tyrosine at 496, O4'-phospho-L-tyrosine at 676, O4'-phospho-L-tyrosine at 680, O4'-phospho-L-tyrosine at 681, O4'-phospho-L-tyrosine at 791
  mature beta-NGF homodimer = complex of 2 NGF
  Clathrin:AP-2 complex = complex of AP-2 complex, Clathrin
  AP-2 complex = complex of AP2S1, AP2A2(1-939), AP2B1, AP2M1
  Clathrin = complex of 3 CLTC, 3 CLTA
PMID: 11157096

Members (10): AP2A2, AP2B1, AP2M1, AP2S1, CLTA, CLTC, NGF, NTRK1, RCJMB04_32f15, SH3GL2